MapMan bin: Cell wall organisation > pectin > homogalacturonan > modification and degradation > pectin methylesterase
Species: Trochodendron aralioides
Database: MapMan bin assignment (PLAZA 5.0)
Identifier: 21.3.1.2.1
Parent bin: Cell wall organisation > pectin > homogalacturonan > modification and degradation

Genes assigned to this bin (50):
- TAR216G0003
- TAR362G0300
- TAR362G0836
- TAR362G1119
- TAR365G0092
- TAR365G0758
- TAR365G0797
- TAR365G1000
- TAR365G1205
- TAR369G0409
- TAR371G0191
- TAR374G0341
- TAR374G0940
- TAR374G1124
- TAR374G1606
- TAR375G0240
- TAR375G0532
- TAR375G0656
- TAR375G0951
- TAR381G0689
- TAR383G0032
- TAR383G0252
- TAR383G0323
- TAR622G0048
- TAR622G0595
- TAR623G0019
- TAR624G0066
- TAR624G0202
- TAR624G0531
- TAR624G0923
- TAR624G1093
- TAR624G1218
- TAR624G1370
- TAR625G1451
- TAR626G0205
- TAR626G1735
- TAR626G1978
- TAR627G0237
- TAR627G0394
- TAR627G0523
- TAR628G0865
- TAR629G0394
- TAR629G1709
- TAR633G0374
- TAR636G1175
- TAR636G1667
- TAR636G1927
- TAR636G2538
- TAR636G2907
- TAR636G3073
